AGORA2 Pirellula staleyi DSM 6068: Reactions with no subsystem
Organism: Pirellula staleyi DSM 6068
1 reaction.

- 0.0079397 10-Formyltetrahydrofolate + 0.0079397 2-Demethylmenaquinone 8 + 0.0079397 5-Methyltetrahydrofolate + 0.0079397 acyl carrier protein + 0.0018061 Peptidoglycan polymer (n subunits) + 0.0079397 Adenosylcobalamin + 0.26756 L-alanine + 0.0079397 S-Adenosyl-L-methionine + 0.1934 L-arginine + 0.14833 L-asparagine + 0.14833 L-aspartate + 41.2914 ATP + 0.0079397 calcium(2+) + 0.0079397 Chloride + 0.0085871 cardiolipin (tetraoctadecanoyl, n-C18:0) + 0.0085871 cardiolipin (14-methyl-hexadecanoyl, anteiso-C17) + 0.0085871 cardiolipin (15-methyl-hexadecanoyl, iso-C17) + 0.0079397 CoA + 0.0079397 Co2+ + 0.025039 core oligosaccharide lipid A + 0.026124 CTP + 0.0079397 Cu2+ + 0.056954 L-cysteine + 0.01142 dATP + 0.015451 dCTP + 0.015451 dGTP + DNA replication + 0.02504 dTDP-L-rhamnose + 0.01142 dTTP + 0.0079397 FAD + 0.0079397 Fe2+ + 0.0079397 Fe3+ + 0.261 L-glutamine + 0.261 L-glutamate + 0.40933 Glycine + 0.0079397 Reduced glutathione + 0.042403 GTP + 41.257 H+ + 0.081948 L-histidine + 0.27043 L-isoleucine + 0.0079397 potassium + 0.02504 KDO(2)-lipid IV(A) with laurate + 0.34746 L-leucine + 0.3237 L-lysine + 0.1135 L-methionine + 0.0079397 magnesium + 0.0079397 Mn2+ + 0.0079397 Menaquinone 8 + 0.0079397 NAD+ + 0.0079397 NADP+ + 0.0085871 phosphatidylethanolamine (dioctadecanoyl, n-C18:0) + 0.0085871 Phosphatidylethanolamine (14-methyl-hexadecanoyl, anteiso-C17) + 0.0085871 Phosphatidylethanolamine (15-methyl-hexadecanoyl, iso-C17) + 0.0085871 Phosphatidylglycerol (dioctadecanoyl, n-C18:0) + 0.0085871 Phosphatidylglycerol (14-methyl-hexadecanoyl, anteiso-C17) + 0.0085871 Phosphatidylglycerol (15-methyl-hexadecanoyl, iso-C17) + 0.17619 L-phenylalanine + 0.0079397 Protoheme + 0.16103 L-proline + Protein biosynthesis + 0.0079397 Putrescine + 0.0079397 Pyridoxal 5-phosphate + 0.0079397 Ubiquinone-8 + 0.0079397 Riboflavin + RNA transcription + 0.21675 L-serine + 0.0079397 Siroheme + 0.0079397 sulfate + 0.0079397 Spermidine + 0.0079397 5,6,7,8-Tetrahydrofolate + 0.0079397 Thiamine diphosphate + 0.18684 L-threonine + 0.054496 L-tryptophan + 0.11104 L-tyrosine + 0.0018061 Undecaprenyl diphosphate + 0.028225 UTP + 0.30772 L-valine + 0.0079397 Zinc → 0.0072242 Peptidoglycan polymer (n-1 subunits) + 41.257 ADP + 0.0079397 apoprotein + Produced biomass + 0.0079397 Cobinamide + 0.0079397 5,6-Dimethylbenzimidazole + 45.354 H2O + 41.2491 phosphate + 0.18489 Diphosphate in the cytoplasm. bio1, no gene assigned.